IMP biosynthesis via de novo pathway in Naja naja

Class: Purine metabolism. Proteins placed by automatic annotation (unreviewed entries).

Sub-pathway: 5-amino-1-(5-phospho-D-ribosyl)imidazole from N(2)-formyl-N(1)-(5-phospho-D-ribosyl)glycinamide
Step 2 of 2: phosphoribosylformylglycinamidine cyclo-ligase (EC 6.3.3.1); phosphoribosylamine--glycine ligase (EC 6.3.4.13); phosphoribosylglycinamide formyltransferase 1 (EC 2.1.2.2). Genes: GART (A0A8C6X4E5)
  2-formamido-N(1)-(5-O-phospho-beta-D-ribosyl)acetamidine + ATP = 5-amino-1-(5-phospho-beta-D-ribosyl)imidazole + ADP + phosphate + H(+) [RHEA:23032]
  5-phospho-beta-D-ribosylamine + glycine + ATP = N(1)-(5-phospho-beta-D-ribosyl)glycinamide + ADP + phosphate + H(+) [RHEA:17453]
  N(1)-(5-phospho-beta-D-ribosyl)glycinamide + (6R)-10-formyltetrahydrofolate = N(2)-formyl-N(1)-(5-phospho-beta-D-ribosyl)glycinamide + (6S)-5,6,7,8-tetrahydrofolate + H(+) [RHEA:15053]

Sub-pathway: 5-amino-1-(5-phospho-D-ribosyl)imidazole-4-carboxamide from 5-amino-1-(5-phospho-D-ribosyl)imidazole-4-carboxylate
Step 2 of 2: adenylosuccinate lyase (EC 4.3.2.2). Genes: TNRC6B (A0A8C6X434)
  N(6)-(1,2-dicarboxyethyl)-AMP = fumarate + AMP [RHEA:16853]
  (2S)-2-[5-amino-1-(5-phospho-beta-D-ribosyl)imidazole-4-carboxamido]succinate = 5-amino-1-(5-phospho-beta-D-ribosyl)imidazole-4-carboxamide + fumarate [RHEA:23920]

Sub-pathway: IMP from 5-formamido-1-(5-phospho-D-ribosyl)imidazole-4-carboxamide
Step 1 of 1: IMP cyclohydrolase (EC 3.5.4.10); phosphoribosylaminoimidazolecarboxamide formyltransferase (EC 2.1.2.3). Genes: ATIC (A0A8C6YAD1)
  IMP + H2O = 5-formamido-1-(5-phospho-D-ribosyl)imidazole-4-carboxamide [RHEA:18445]
  (6R)-10-formyltetrahydrofolate + 5-amino-1-(5-phospho-beta-D-ribosyl)imidazole-4-carboxamide = 5-formamido-1-(5-phospho-D-ribosyl)imidazole-4-carboxamide + (6S)-5,6,7,8-tetrahydrofolate [RHEA:22192]
  10-formyldihydrofolate + 5-amino-1-(5-phospho-beta-D-ribosyl)imidazole-4-carboxamide = 5-formamido-1-(5-phospho-D-ribosyl)imidazole-4-carboxamide + 7,8-dihydrofolate [RHEA:59144]

Sub-pathway: N(1)-(5-phospho-D-ribosyl)glycinamide from 5-phospho-alpha-D-ribose 1-diphosphate
Step 1 of 2: amidophosphoribosyltransferase (EC 2.4.2.14). Genes: PPAT (A0A8C6YG86)
  5-phospho-beta-D-ribosylamine + L-glutamate + diphosphate = 5-phospho-alpha-D-ribose 1-diphosphate + L-glutamine + H2O [RHEA:14905]

Not placed at a step:
Other members. Genes: ENSNNAG00000005957.1 (A0A8C6X5Y5), PAICS (A0A8C6YG94), ENSNNAG00000008750.1 (A0A8C7DXV3)
